Organism: Elaeis guineensis
Source: PlantRegMap
Method: promoter scan with the factor's binding motif, no further support

Genes with the motif in their promoter (270):
LOC105052663 LOC105036655 LOC105048388 TRNAG-UCC LOC105043659 LOC105036645 LOC105059244 LOC105061383 LOC105039757 LOC105037363 LOC105057412 LOC105041606 LOC105037216 LOC105042783 LOC105054853 LOC105042211 LOC105060635 LOC105054247 LOC105058517 LOC105051897 LOC105038471 LOC105048525 LOC105053124 LOC105053530 LOC105044791
LOC105033232 LOC105049888 LOC105043993 LOC105039277 LOC105041537 LOC105043389 LOC105037800 LOC105041072 TRNAE-UUC LOC105044378 LOC105036674 LOC105044343 LOC105041754 LOC105040768 LOC105049885 LOC105043795 LOC105055049 LOC105057288 LOC105051319 LOC105039307 LOC105045324 LOC105056103 LOC105033965 LOC105037468 LOC105047149
LOC105057664 LOC105049139 LOC105055322 LOC105043714 LOC105034169 LOC105051607 LOC105047681 LOC105059293 LOC105048907 LOC105032332 LOC105055617 LOC105052959 LOC105054195 LOC105035498 LOC105051790 LOC105039484 LOC105045533 petB LOC105035377 LOC105043226 LOC105051049 LOC105043889 LOC105038328 LOC105032483 psbN
LOC105044460 LOC105059806 LOC105051874 LOC105050145 LOC105053163 LOC105058489 LOC105050512 LOC105058473 LOC105038956 LOC105056736 LOC105036621 psbH LOC105043247 LOC105039013 LOC105059311 LOC105052820 LOC105032633 LOC105042609 LOC105045760 LOC105034057 LOC105050686 LOC105053772 LOC105040592 LOC105039458 LOC105047535
LOC105036347 LOC105060678 LOC105049202 LOC105042725 LOC105048277 LOC105048526 LOC105061570 LOC105033855 LOC105045447 LOC105036115 LOC105054127 LOC105047208 LOC105047806 LOC105044701 LOC105061055 LOC105055796 LOC105050610 LOC105056749 LOC105033966 LOC105033575 LOC105033917 LOC105035506 LOC105035345 LOC105059180 LOC105034966
LOC105047753 LOC105036888 LOC105052904 LOC105047823 LOC105051286 LOC105032053 LOC105057731 LOC105035832 LOC105049753 LOC105059964 LOC105051970 LOC105050269 LOC105036451 LOC105048351 LOC105035003 LOC105051644 LOC105048765 LOC105043140 LOC105031995 LOC105044536 LOC105037067 LOC105055559 LOC105041681 LOC105047338 LOC105051492
LOC105059206 LOC105060220 LOC105045115 LOC105044533 LOC105049150 LOC105034800 LOC105032213 LOC105044556 LOC105038420 LOC105058678 LOC105039825 LOC105034737 LOC105045109 LOC105048779 LOC105046704 LOC105050086 LOC105053018 LOC105057632 LOC105034198 LOC105047493 LOC105036160 LOC105046553 TRNAI-AAU LOC105044561 LOC105051858
LOC105032337 LOC105053952 LOC105054886 LOC105049641 LOC105040148 LOC105041320 LOC105053272 LOC105048097 LOC105043317 LOC105061192 LOC105036087 LOC105044777 LOC105045574 LOC105042853 LOC105056692 LOC105043450 LOC105049857 LOC105042686 LOC105052878 LOC105040582 LOC105048412 LOC105045944 LOC105055424 LOC105056092 LOC105061536
LOC105051545 LOC105050270 LOC105045640 LOC105044243 LOC105050954 LOC105055631 LOC105038729 LOC105037638 LOC105036363 LOC105032322 LOC105053691 LOC105044242 LOC105057183 LOC105042600 LOC105053136 LOC105061377 LOC105046187 LOC105053213 LOC105061190 LOC105048632 LOC105052971 LOC105035527 LOC105049517 LOC105045016 LOC105049852
LOC105037095 LOC105058037 LOC105041992 LOC105043415 LOC105051949 LOC105041576 LOC105032375 LOC105057054 LOC105057597 LOC105039768 LOC105048010 LOC105053350 LOC105036338 LOC105042180 LOC105040993 LOC105049149 LOC105040664 LOC105043568 LOC105034339 LOC105043410 LOC105041302 LOC105048048 LOC105047386 LOC105037496 LOC105036561
LOC105058828 LOC105050509 LOC105056590 LOC105033521 LOC105055743 LOC105035520 LOC105050948 LOC105043498 LOC105037703 LOC105034051 LOC105060741 LOC105043088 LOC105036923 LOC105046218 LOC105040814 LOC105054476 LOC105056945 LOC105054323 LOC105051871 LOC105059635

Regulon: LOC105036260 targets
Product: uncharacterized LOC105036260
